Organism: Malus domestica
Source: PlantRegMap
Method: promoter scan with the factor's binding motif, no further support

Genes with the motif in their promoter (1764):
MDP0000137353, MDP0000234709, MDP0000128902, MDP0000305853, MDP0000245573, MDP0000311618, MDP0000207881, MDP0000215583, MDP0000281146, MDP0000730107, MDP0000198290, MDP0000222251, MDP0000481803, MDP0000193151, MDP0000570024, MDP0000181085, MDP0000169375, MDP0000354696, MDP0000174750, MDP0000125748, MDP0000589884, MDP0000166802, MDP0000689221, MDP0000538897, MDP0000329254,
MDP0000199671, MDP0000130278, MDP0000356821, MDP0000909888, MDP0000286203, MDP0000202717, MDP0000193992, MDP0000183092, MDP0000270057, MDP0000179225, MDP0000129346, MDP0000871273, MDP0000296179, MDP0000145604, MDP0000314260, MDP0000253999, MDP0000235958, MDP0000305636, MDP0000258930, MDP0000716081, MDP0000295137, MDP0000236430, MDP0000923601, MDP0000227319, MDP0000180811,
MDP0000304312, MDP0000321660, MDP0000316359, MDP0000319095, MDP0000644255, MDP0000563233, MDP0000898325, MDP0000859733, MDP0000549234, MDP0000312769, MDP0000271720, MDP0000237989, MDP0000268087, MDP0000166779, MDP0000267651, MDP0000130679, MDP0000410378, MDP0000214338, MDP0000258692, MDP0000256668, MDP0000365521, MDP0000591819, MDP0000124771, MDP0000044410, MDP0000399495,
MDP0000136009, MDP0000767156, MDP0000146718, MDP0000376200, MDP0000898296, MDP0000266646, MDP0000904458, MDP0000783676, MDP0000140233, MDP0000189617, MDP0000298635, MDP0000154434, MDP0000737209, MDP0000261002, MDP0000213393, MDP0000287146, MDP0000242401, MDP0000197484, MDP0000333250, MDP0000120548, MDP0000338338, MDP0000186231, MDP0000214515, MDP0000121609, MDP0000624784,
MDP0000541368, MDP0000630500, MDP0000396858, MDP0000351156, MDP0000294628, MDP0000148283, MDP0000694943, MDP0000493154, MDP0000323050, MDP0000278110, MDP0000277474, MDP0000169485, MDP0000703244, MDP0000256514, MDP0000208092, MDP0000196430, MDP0000247878, MDP0000218302, MDP0000883315, MDP0000804895, MDP0000122497, MDP0000190470, MDP0000254577, MDP0000292882, MDP0000121909,
MDP0000453000, MDP0000215414, MDP0000881155, MDP0000267783, MDP0000141102, MDP0000308822, MDP0000163684, MDP0000656794, MDP0000140815, MDP0000299819, MDP0000578467, MDP0000912506, MDP0000558834, MDP0000265619, MDP0000386738, MDP0000607414, MDP0000121522, MDP0000288297, MDP0000157879, MDP0000257382, MDP0000316500, MDP0000174599, MDP0000303946, MDP0000277671, MDP0000270789,
MDP0000685186, MDP0000253097, MDP0000789673, MDP0000592558, MDP0000130864, MDP0000235959, MDP0000253709, MDP0000322028, MDP0000282682, MDP0000119630, MDP0000575835, MDP0000586088, MDP0000580210, MDP0000246006, MDP0000308407, MDP0000654314, MDP0000632704, MDP0000897253, MDP0000839887, MDP0000157416, MDP0000131594, MDP0000167655, MDP0000649866, MDP0000279951, MDP0000946443,
MDP0000091523, MDP0000263915, MDP0000253886, MDP0000266857, MDP0000355257, MDP0000185194, MDP0000125781, MDP0000181670, MDP0000270481, MDP0000147419, MDP0000452772, MDP0000133079, MDP0000369360, MDP0000172953, MDP0000188392, MDP0000175305, MDP0000705958, MDP0000230782, MDP0000164819, MDP0000285549, MDP0000140484, MDP0000119727, MDP0000253180, MDP0000351717, MDP0000205957,
MDP0000213874, MDP0000940098, MDP0000276711, MDP0000354345, MDP0000167080, MDP0000142242, MDP0000210067, MDP0000136078, MDP0000896660, MDP0000131570, MDP0000126946, MDP0000161947, MDP0000123446, MDP0000324991, MDP0000790363, MDP0000545379, MDP0000371737, MDP0000695252, MDP0000207292, MDP0000672760, MDP0000241298, MDP0000315264, MDP0000280059, MDP0000164847, MDP0000164979,
MDP0000146734, MDP0000231392, MDP0000091547, MDP0000455477, MDP0000272880, MDP0000358690, MDP0000851098, MDP0000321774, MDP0000130122, MDP0000291919, MDP0000305335, MDP0000119722, MDP0000251343, MDP0000247118, MDP0000285151, MDP0000300393, MDP0000129916, MDP0000716551, MDP0000232179, MDP0000119181, MDP0000186517, MDP0000332494, MDP0000316572, MDP0000399040, MDP0000931612,
MDP0000235313, MDP0000931266, MDP0000173828, MDP0000183470, MDP0000132899, MDP0000912917, MDP0000911003, MDP0000280036, MDP0000128108, MDP0000164799, MDP0000684830, MDP0000243304, MDP0000210391, MDP0000718271, MDP0000286189, MDP0000891538, MDP0000756341, MDP0000236018, MDP0000343864, MDP0000628931, MDP0000226279, MDP0000634703, MDP0000612635, MDP0000205797, MDP0000165395,
MDP0000262831, MDP0000185841, MDP0000666604, MDP0000320539, MDP0000243533, MDP0000808772, MDP0000228750, MDP0000146650, MDP0000607509, MDP0000305450, MDP0000227455, MDP0000191157, MDP0000298166, MDP0000304202, MDP0000192949, MDP0000596289, MDP0000393624, MDP0000422078, MDP0000370612, MDP0000317977, MDP0000900994, MDP0000303283, MDP0000250138, MDP0000192967, MDP0000357370,
MDP0000140121, MDP0000211955, MDP0000215084, MDP0000829290, MDP0000867502, MDP0000573176, MDP0000172418, MDP0000215642, MDP0000608923, MDP0000173397, MDP0000273961, MDP0000255530, MDP0000290529, MDP0000221039, MDP0000239617, MDP0000169078, MDP0000269936, MDP0000212844, MDP0000797616, MDP0000131222, MDP0000636632, MDP0000261385, MDP0000231555, MDP0000762756, MDP0000189874,
MDP0000230253, MDP0000204586, MDP0000137944, MDP0000312903, MDP0000839736, MDP0000321680, MDP0000184736, MDP0000550529, MDP0000124388, MDP0000359020, MDP0000239583, MDP0000177505, MDP0000237580, MDP0000214200, MDP0000122026, MDP0000153663, MDP0000233292, MDP0000352268, MDP0000282670, MDP0000276962, MDP0000746621, MDP0000893254, MDP0000936748, MDP0000222391, MDP0000248942,
MDP0000250629, MDP0000300325, MDP0000199451, MDP0000711774, MDP0000244954, MDP0000269094, MDP0000172827, MDP0000480581, MDP0000235319, MDP0000919399, MDP0000230674, MDP0000120547, MDP0000123003, MDP0000305463, MDP0000298078, MDP0000303694, MDP0000503672, MDP0000552895, MDP0000333135, MDP0000606291, MDP0000069231, MDP0000912491, MDP0000127268, MDP0000212760, MDP0000231512,
MDP0000359897, MDP0000197045, MDP0000174666, MDP0000280170, MDP0000149385, MDP0000219184, MDP0000127844, MDP0000172320, MDP0000182695, MDP0000309741, MDP0000872868, MDP0000294563, MDP0000626149, MDP0000204804, MDP0000251601, MDP0000147523, MDP0000232523, MDP0000690541, MDP0000135483, MDP0000212335, MDP0000283213, MDP0000132990, MDP0000131759, MDP0000174967, MDP0000542351,
MDP0000596287, MDP0000891117, MDP0000159532, MDP0000266067, MDP0000835643, MDP0000151683, MDP0000314934, MDP0000359154, MDP0000620349, MDP0000762983, MDP0000297646, MDP0000306517, MDP0000399594, MDP0000145652, MDP0000320808, MDP0000298073, MDP0000190580, MDP0000319669, MDP0000308113, MDP0000136650, MDP0000240840, MDP0000148967, MDP0000306452, MDP0000174042, MDP0000924958,
MDP0000215154, MDP0000168767, MDP0000302311, MDP0000301800, MDP0000283089, MDP0000173906, MDP0000309135, MDP0000144508, MDP0000333129, MDP0000304124, MDP0000313034, MDP0000154372, MDP0000795593, MDP0000319099, MDP0000525641, MDP0000321945, MDP0000822077, MDP0000294127, MDP0000656330, MDP0000212159, MDP0000308222, MDP0000244238, MDP0000203499, MDP0000292565, MDP0000189485,
MDP0000247840, MDP0000017200, MDP0000672666, MDP0000231709, MDP0000127331, MDP0000183061, MDP0000315321, MDP0000239596, MDP0000491954, MDP0000152330, MDP0000262032, MDP0000291747, MDP0000150068, MDP0000760318, MDP0000150823, MDP0000163330, MDP0000190255, MDP0000203930, MDP0000320480, MDP0000894902, MDP0000889819, MDP0000302003, MDP0000275840, MDP0000317078, MDP0000130368,
MDP0000325868, MDP0000127458, MDP0000175839, MDP0000188072, MDP0000200482, MDP0000237398, MDP0000147428, MDP0000288953, MDP0000296048, MDP0000256036, MDP0000212194, MDP0000322487, MDP0000262621, MDP0000685403, MDP0000660874, MDP0000236542, MDP0000142676, MDP0000138642, MDP0000844729, MDP0000308827, MDP0000264406, MDP0000255696, MDP0000168272, MDP0000508133, MDP0000215198,
MDP0000167281, MDP0000310791, MDP0000265094, MDP0000137672, MDP0000153203, MDP0000215845, MDP0000589665, MDP0000341862, MDP0000269947, MDP0000854686, MDP0000474142, MDP0000168674, MDP0000218396, MDP0000260528, MDP0000311964, MDP0000261746, MDP0000365923, MDP0000315471, MDP0000317066, MDP0000628976, MDP0000712512, MDP0000461893, MDP0000317932, MDP0000189980, MDP0000250118,
MDP0000208420, MDP0000310004, MDP0000085223, MDP0000928608, MDP0000648250, MDP0000320888, MDP0000275455, MDP0000285628, MDP0000128468, MDP0000306723, MDP0000667377, MDP0000945764, MDP0000849106, MDP0000129252, MDP0000144073, MDP0000555128, MDP0000269061, MDP0000913030, MDP0000179728, MDP0000250102, MDP0000279149, MDP0000356879, MDP0000143745, MDP0000197480, MDP0000291678,
MDP0000206841, MDP0000213618, MDP0000716321, MDP0000243083, MDP0000616011, MDP0000210077, MDP0000129505, MDP0000671514, MDP0000219859, MDP0000489011, MDP0000257349, MDP0000138651, MDP0000328545, MDP0000263161, MDP0000293464, MDP0000370448, MDP0000249881, MDP0000158652, MDP0000200228, MDP0000256231, MDP0000626334, MDP0000300090, MDP0000474771, MDP0000295604, MDP0000411998,
MDP0000175169, MDP0000206189, MDP0000157712, MDP0000193423, MDP0000284542, MDP0000300462, MDP0000240376, MDP0000262518, MDP0000708552, MDP0000779346, MDP0000151939, MDP0000945492, MDP0000223092, MDP0000121806, MDP0000166584, MDP0000322306, MDP0000134558, MDP0000302208, MDP0000189757, MDP0000282919, MDP0000179306, MDP0000407802, MDP0000243069, MDP0000164489, MDP0000868088,
MDP0000207446, MDP0000211372, MDP0000318910, MDP0000266665, MDP0000246856, MDP0000737425, MDP0000279568, MDP0000538596, MDP0000259323, MDP0000399716, MDP0000166359, MDP0000062148, MDP0000298548, MDP0000307032, MDP0000873893, MDP0000725197, MDP0000239178, MDP0000758317, MDP0000133823, MDP0000531454, MDP0000140444, MDP0000169813, MDP0000193853, MDP0000208152, MDP0000160506,
MDP0000473634, MDP0000284146, MDP0000304147, MDP0000242399, MDP0000206034, MDP0000624367, MDP0000176743, MDP0000180284, MDP0000152120, MDP0000868556, MDP0000507811, MDP0000126328, MDP0000283839, MDP0000308617, MDP0000073044, MDP0000166660, MDP0000265093, MDP0000274473, MDP0000545213, MDP0000139807, MDP0000205904, MDP0000316608, MDP0000243375, MDP0000408630, MDP0000504077,
MDP0000232094, MDP0000309792, MDP0000198353, MDP0000700018, MDP0000737324, MDP0000319369, MDP0000285251, MDP0000395101, MDP0000126450, MDP0000242409, MDP0000138477, MDP0000161084, MDP0000303980, MDP0000832627, MDP0000519168, MDP0000158074, MDP0000140146, MDP0000314980, MDP0000558542, MDP0000134606, MDP0000718177, MDP0000295496, MDP0000671210, MDP0000233737, MDP0000147238,
MDP0000231677, MDP0000120290, MDP0000185953, MDP0000857661, MDP0000147375, MDP0000706762, MDP0000901915, MDP0000942644, MDP0000275417, MDP0000316249, MDP0000407613, MDP0000123779, MDP0000297820, MDP0000545581, MDP0000210897, MDP0000124614, MDP0000279746, MDP0000225882, MDP0000141481, MDP0000200990, MDP0000647346, MDP0000132805, MDP0000260839, MDP0000662428, MDP0000314692,
MDP0000306680, MDP0000235017, MDP0000187465, MDP0000150235, MDP0000162856, MDP0000264944, MDP0000156700, MDP0000182546, MDP0000216861, MDP0000322303, MDP0000284508, MDP0000242639, MDP0000216450, MDP0000285714, MDP0000172584, MDP0000253903, MDP0000250157, MDP0000257673, MDP0000322401, MDP0000296143, MDP0000308332, MDP0000543195, MDP0000209590, MDP0000776715, MDP0000179206,
MDP0000894041, MDP0000642609, MDP0000193415, MDP0000608645, MDP0000851389, MDP0000321546, MDP0000825978, MDP0000703247, MDP0000517303, MDP0000266423, MDP0000311190, MDP0000267086, MDP0000385446, MDP0000180306, MDP0000305994, MDP0000881736, MDP0000130060, MDP0000124536, MDP0000337735, MDP0000244986, MDP0000144113, MDP0000256881, MDP0000224209, MDP0000160747, MDP0000245413,
MDP0000243236, MDP0000275280, MDP0000291081, MDP0000194087, MDP0000207920, MDP0000933051, MDP0000179745, MDP0000250871, MDP0000281865, MDP0000225993, MDP0000252816, MDP0000922388, MDP0000651314, MDP0000285125, MDP0000203502, MDP0000146969, MDP0000139433, MDP0000282616, MDP0000791464, MDP0000286851, MDP0000122522, MDP0000327512, MDP0000322637, MDP0000201389, MDP0000492940,
MDP0000859052, MDP0000269765, MDP0000179747, MDP0000688862, MDP0000225942, MDP0000284723, MDP0000755622, MDP0000313506, MDP0000231628, MDP0000156783, MDP0000127054, MDP0000277239, MDP0000282387, MDP0000141611, MDP0000223749, MDP0000124243, MDP0000325082, MDP0000631089, MDP0000175875, MDP0000352750, MDP0000125194, MDP0000190165, MDP0000257598, MDP0000346037, MDP0000203781,
MDP0000154813, MDP0000864969, MDP0000260646, MDP0000231849, MDP0000132623, MDP0000439151, MDP0000790635, MDP0000273014, MDP0000573746, MDP0000146030, MDP0000488258, MDP0000304929, MDP0000240744, MDP0000209947, MDP0000186929, MDP0000623980, MDP0000188309, MDP0000296283, MDP0000244231, MDP0000606400, MDP0000232578, MDP0000120324, MDP0000215270, MDP0000274989, MDP0000131481,
MDP0000288876, MDP0000685255, MDP0000284922, MDP0000252209, MDP0000163505, MDP0000319827, MDP0000213014, MDP0000437894, MDP0000913810, MDP0000232688, MDP0000209804, MDP0000352200, MDP0000202027, MDP0000765219, MDP0000830588, MDP0000552174, MDP0000151375, MDP0000447111, MDP0000197455, MDP0000286362, MDP0000183517, MDP0000235548, MDP0000807011, MDP0000715361, MDP0000245809,
MDP0000214795, MDP0000145780, MDP0000155426, MDP0000123956, MDP0000176147, MDP0000141330, MDP0000260116, MDP0000670832, MDP0000623588, MDP0000359964, MDP0000300811, MDP0000799893, MDP0000488621, MDP0000515080, MDP0000402527, MDP0000121614, MDP0000129429, MDP0000246535, MDP0000152386, MDP0000563165, MDP0000290727, MDP0000320028, MDP0000823528, MDP0000659634, MDP0000196216,
MDP0000283193, MDP0000553826, MDP0000134828, MDP0000282112, MDP0000227352, MDP0000309881, MDP0000577338, MDP0000144784, MDP0000200497, MDP0000131531, MDP0000882127, MDP0000299045, MDP0000153733, MDP0000223683, MDP0000282743, MDP0000142206, MDP0000265133, MDP0000213970, MDP0000236620, MDP0000932963, MDP0000729215, MDP0000022950, MDP0000254197, MDP0000497543, MDP0000305302,
MDP0000223224, MDP0000219163, MDP0000146791, MDP0000940113, MDP0000146390, MDP0000232836, MDP0000197433, MDP0000185288, MDP0000947030, MDP0000265798, MDP0000181436, MDP0000366057, MDP0000263645, MDP0000309521, MDP0000127739, MDP0000903511, MDP0000922228, MDP0000337705, MDP0000809424, MDP0000298502, MDP0000153860, MDP0000207721, MDP0000321436, MDP0000921848, MDP0000265874,
MDP0000316281, MDP0000231030, MDP0000251909, MDP0000597007, MDP0000267831, MDP0000149835, MDP0000297764, MDP0000023070, MDP0000172014, MDP0000124372, MDP0000283321, MDP0000259697, MDP0000161529, MDP0000266305, MDP0000265756, MDP0000350386, MDP0000122168, MDP0000122340, MDP0000268153, MDP0000172227, MDP0000291218, MDP0000433818, MDP0000203241, MDP0000190277, MDP0000125282,
MDP0000182863, MDP0000835812, MDP0000280252, MDP0000283910, MDP0000313033, MDP0000127923, MDP0000232990, MDP0000166087, MDP0000901315, MDP0000303018, MDP0000338826, MDP0000205111, MDP0000297681, MDP0000349921, MDP0000179901, MDP0000140187, MDP0000241038, MDP0000229306, MDP0000568825, MDP0000291731, MDP0000231843, MDP0000144448, MDP0000141134, MDP0000140839, MDP0000349437,
MDP0000216826, MDP0000137159, MDP0000267033, MDP0000214562, MDP0000214697, MDP0000768176, MDP0000269813, MDP0000314578, MDP0000223072, MDP0000155578, MDP0000299040, MDP0000129775, MDP0000254795, MDP0000278749, MDP0000277205, MDP0000496561, MDP0000283546, MDP0000888429, MDP0000248712, MDP0000506408, MDP0000315125, MDP0000137177, MDP0000172939, MDP0000218503, MDP0000132452,
MDP0000545310, MDP0000124617, MDP0000183765, MDP0000671700, MDP0000774802, MDP0000807487, MDP0000948727, MDP0000262628, MDP0000185616, MDP0000183171, MDP0000259702, MDP0000165221, MDP0000244686, MDP0000229003, MDP0000148249, MDP0000312778, MDP0000317242, MDP0000130970, MDP0000236857, MDP0000282761, MDP0000921515, MDP0000171517, MDP0000768989, MDP0000174182, MDP0000160249,
MDP0000294672, MDP0000156895, MDP0000248765, MDP0000232655, MDP0000923579, MDP0000126770, MDP0000250644, MDP0000229544, MDP0000204597, MDP0000138275, MDP0000334271, MDP0000188879, MDP0000194397, MDP0000165341, MDP0000122978, MDP0000282894, MDP0000316867, MDP0000199939, MDP0000786166, MDP0000456290, MDP0000243527, MDP0000239824, MDP0000230906, MDP0000224349, MDP0000132257,
MDP0000414018, MDP0000332125, MDP0000321075, MDP0000186783, MDP0000130400, MDP0000142796, MDP0000275802, MDP0000427464, MDP0000150999, MDP0000842179, MDP0000200254, MDP0000313533, MDP0000184140, MDP0000442504, MDP0000866956, MDP0000252617, MDP0000659418, MDP0000212144, MDP0000358166, MDP0000121493, MDP0000723073, MDP0000724012, MDP0000905342, MDP0000258608, MDP0000330296,
MDP0000320196, MDP0000182358, MDP0000134918, MDP0000208334, MDP0000212607, MDP0000132692, MDP0000162583, MDP0000368565, MDP0000759437, MDP0000280630, MDP0000270440, MDP0000292904, MDP0000290496, MDP0000202196, MDP0000129235, MDP0000231333, MDP0000289041, MDP0000307000, MDP0000307243, MDP0000243918, MDP0000120543, MDP0000349159, MDP0000838746, MDP0000167730, MDP0000810865,
MDP0000721855, MDP0000271337, MDP0000139369, MDP0000164913, MDP0000215600, MDP0000218903, MDP0000145825, MDP0000309014, MDP0000942678, MDP0000264835, MDP0000424044, MDP0000334394, MDP0000266877, MDP0000937252, MDP0000182541, MDP0000280001, MDP0000323489, MDP0000255495, MDP0000565027, MDP0000359506, MDP0000210492, MDP0000134106, MDP0000490696, MDP0000259112, MDP0000788152,
MDP0000343042, MDP0000216978, MDP0000541993, MDP0000234957, MDP0000184067, MDP0000282534, MDP0000290090, MDP0000574556, MDP0000353227, MDP0000302965, MDP0000166796, MDP0000767927, MDP0000168932, MDP0000313704, MDP0000900582, MDP0000481866, MDP0000319282, MDP0000232419, MDP0000722373, MDP0000310615, MDP0000131195, MDP0000673363, MDP0000161160, MDP0000674514, MDP0000121990,
MDP0000311594, MDP0000263517, MDP0000762395, MDP0000311381, MDP0000305204, MDP0000226838, MDP0000752654, MDP0000244330, MDP0000210921, MDP0000416548, MDP0000253341, MDP0000560179, MDP0000194606, MDP0000881245, MDP0000334387, MDP0000221634, MDP0000281977, MDP0000131913, MDP0000177235, MDP0000127230, MDP0000892891, MDP0000158982, MDP0000120430, MDP0000166642, MDP0000292224,
MDP0000289031, MDP0000593502, MDP0000122791, MDP0000567896, MDP0000252895, MDP0000211153, MDP0000883465, MDP0000168575, MDP0000274988, MDP0000321223, MDP0000154128, MDP0000156388, MDP0000266406, MDP0000257668, MDP0000758655, MDP0000319153, MDP0000579319, MDP0000144252, MDP0000730881, MDP0000360691, MDP0000190474, MDP0000466190, MDP0000078033, MDP0000285240, MDP0000682317,
MDP0000777771, MDP0000342589, MDP0000160701, MDP0000218520, MDP0000166790, MDP0000128846, MDP0000314584, MDP0000543445, MDP0000158129, MDP0000195104, MDP0000160953, MDP0000862091, MDP0000419360, MDP0000446928, MDP0000237394, MDP0000284260, MDP0000777832, MDP0000312075, MDP0000120600, MDP0000637181, MDP0000315424, MDP0000294971, MDP0000296799, MDP0000160372, MDP0000138730,
MDP0000176096, MDP0000772017, MDP0000523831, MDP0000196340, MDP0000202669, MDP0000136140, MDP0000179536, MDP0000681201, MDP0000228275, MDP0000308285, MDP0000119284, MDP0000585462, MDP0000747281, MDP0000327058, MDP0000200378, MDP0000197715, MDP0000263703, MDP0000257180, MDP0000355959, MDP0000248773, MDP0000333494, MDP0000149059, MDP0000178529, MDP0000223878, MDP0000265028,
MDP0000192879, MDP0000275924, MDP0000262987, MDP0000165319, MDP0000278365, MDP0000228193, MDP0000835211, MDP0000232955, MDP0000182653, MDP0000290712, MDP0000207520, MDP0000306572, MDP0000189486, MDP0000463235, MDP0000252655, MDP0000202256, MDP0000151996, MDP0000242569, MDP0000304491, MDP0000195871, MDP0000303626, MDP0000158121, MDP0000804949, MDP0000770156, MDP0000158730,
MDP0000736832, MDP0000234186, MDP0000411919, MDP0000120214, MDP0000142037, MDP0000154270, MDP0000637728, MDP0000234989, MDP0000694070, MDP0000408462, MDP0000121790, MDP0000353873, MDP0000201048, MDP0000241871, MDP0000229030, MDP0000156652, MDP0000300852, MDP0000096208, MDP0000620422, MDP0000143049, MDP0000191866, MDP0000234215, MDP0000304032, MDP0000748068, MDP0000127121,
MDP0000206461, MDP0000155725, MDP0000788062, MDP0000156131, MDP0000262555, MDP0000723184, MDP0000336338, MDP0000301177, MDP0000234031, MDP0000245209, MDP0000194627, MDP0000148926, MDP0000204265, MDP0000459293, MDP0000913598, MDP0000127005, MDP0000216466, MDP0000291264, MDP0000762019, MDP0000284044, MDP0000702386, MDP0000853654, MDP0000314763, MDP0000171834, MDP0000136111,
MDP0000236446, MDP0000253264, MDP0000216886, MDP0000273548, MDP0000195837, MDP0000217972, MDP0000934674, MDP0000235045, MDP0000390638, MDP0000245453, MDP0000394944, MDP0000294381, MDP0000458799, MDP0000320123, MDP0000868419, MDP0000195974, MDP0000187841, MDP0000236327, MDP0000342033, MDP0000301358, MDP0000127442, MDP0000212784, MDP0000836293, MDP0000486228, MDP0000260590,
MDP0000572931, MDP0000225672, MDP0000142079, MDP0000284447, MDP0000338330, MDP0000178636, MDP0000179569, MDP0000534782, MDP0000229858, MDP0000722559, MDP0000195002, MDP0000367880, MDP0000702277, MDP0000131205, MDP0000309801, MDP0000184190, MDP0000214404, MDP0000219690, MDP0000739927, MDP0000826547, MDP0000639576, MDP0000160107, MDP0000216825, MDP0000945064, MDP0000218581,
MDP0000260195, MDP0000142167, MDP0000146106, MDP0000198015, MDP0000326727, MDP0000294257, MDP0000240117, MDP0000365289, MDP0000803096, MDP0000270399, MDP0000297419, MDP0000123930, MDP0000263056, MDP0000163970, MDP0000187697, MDP0000670847, MDP0000164620, MDP0000678823, MDP0000303781, MDP0000130707, MDP0000308856, MDP0000230479, MDP0000231619, MDP0000296387, MDP0000236134,
MDP0000374867, MDP0000238942, MDP0000807958, MDP0000210048, MDP0000250672, MDP0000132973, MDP0000126976, MDP0000230456, MDP0000310335, MDP0000369726, MDP0000250487, MDP0000784513, MDP0000158353, MDP0000180024, MDP0000946614, MDP0000306888, MDP0000330403, MDP0000216080, MDP0000149154, MDP0000278770, MDP0000376721, MDP0000815840, MDP0000209432, MDP0000119642, MDP0000920559,
MDP0000156710, MDP0000432499, MDP0000156542, MDP0000172587, MDP0000212380, MDP0000146412, MDP0000146063, MDP0000925279, MDP0000350038, MDP0000306580, MDP0000795431, MDP0000874065, MDP0000902050, MDP0000151687, MDP0000127993, MDP0000470237, MDP0000234323, MDP0000417430, MDP0000170101, MDP0000568851, MDP0000142076, MDP0000664464, MDP0000823142, MDP0000916112, MDP0000157771,
MDP0000166938, MDP0000254022, MDP0000143020, MDP0000224529, MDP0000823096, MDP0000265404, MDP0000135530, MDP0000238557, MDP0000286974, MDP0000353911, MDP0000238943, MDP0000145401, MDP0000174161, MDP0000272625, MDP0000438739, MDP0000269995, MDP0000315409, MDP0000221335, MDP0000194664, MDP0000936525, MDP0000153463, MDP0000144765, MDP0000273387, MDP0000481494, MDP0000198065,
MDP0000345011, MDP0000434679, MDP0000844208, MDP0000262655, MDP0000327126, MDP0000269497, MDP0000847546, MDP0000407903, MDP0000184414, MDP0000240125, MDP0000144321, MDP0000557836, MDP0000290674, MDP0000289515, MDP0000222248, MDP0000259500, MDP0000136383, MDP0000718790, MDP0000352744, MDP0000831931, MDP0000186491, MDP0000289874, MDP0000181143, MDP0000144640, MDP0000261612,
MDP0000266087, MDP0000312328, MDP0000320551, MDP0000513122, MDP0000798964, MDP0000318769, MDP0000333747, MDP0000296585, MDP0000195260, MDP0000271968, MDP0000548287, MDP0000044356, MDP0000154956, MDP0000194336, MDP0000222896, MDP0000279039, MDP0000148939, MDP0000207280, MDP0000311924, MDP0000149354, MDP0000793261, MDP0000560133, MDP0000626215, MDP0000142188, MDP0000512791,
MDP0000204688, MDP0000221635, MDP0000560696, MDP0000167866, MDP0000264081, MDP0000147464, MDP0000330526, MDP0000543224, MDP0000256726, MDP0000318393, MDP0000273476, MDP0000187334, MDP0000820273, MDP0000742957, MDP0000295241, MDP0000337777, MDP0000561057, MDP0000373251, MDP0000189484, MDP0000252099, MDP0000460502, MDP0000222923, MDP0000122897, MDP0000162891, MDP0000885833,
MDP0000727481, MDP0000168773, MDP0000309227, MDP0000127586, MDP0000220630, MDP0000233037, MDP0000700350, MDP0000938713, MDP0000144697, MDP0000206441, MDP0000127542, MDP0000497445, MDP0000233872, MDP0000600015, MDP0000194096, MDP0000557282, MDP0000234601, MDP0000136345, MDP0000946091, MDP0000161139, MDP0000580653, MDP0000582585, MDP0000824092, MDP0000929994, MDP0000627820,
MDP0000172051, MDP0000216857, MDP0000251574, MDP0000220906, MDP0000362852, MDP0000368646, MDP0000215085, MDP0000549292, MDP0000761538, MDP0000219593, MDP0000163493, MDP0000301804, MDP0000327325, MDP0000221322, MDP0000275985, MDP0000356964, MDP0000257497, MDP0000498460, MDP0000198447, MDP0000138600, MDP0000239469, MDP0000287839, MDP0000158304, MDP0000238514, MDP0000233137,
MDP0000306801, MDP0000291936, MDP0000377291, MDP0000173636, MDP0000202505, MDP0000172965, MDP0000235592, MDP0000275915, MDP0000465581, MDP0000306850, MDP0000287176, MDP0000248508, MDP0000375992, MDP0000592944, MDP0000217526, MDP0000278750, MDP0000154467, MDP0000256283, MDP0000153664, MDP0000171509, MDP0000322504, MDP0000167183, MDP0000037177, MDP0000256239, MDP0000337560,
MDP0000142734, MDP0000172055, MDP0000139240, MDP0000208604, MDP0000605925, MDP0000210996, MDP0000295777, MDP0000223055, MDP0000846387, MDP0000924696, MDP0000293357, MDP0000308095, MDP0000293499, MDP0000837051, MDP0000657439, MDP0000155575, MDP0000382467, MDP0000793769, MDP0000193534, MDP0000223383, MDP0000317572, MDP0000841490, MDP0000152366, MDP0000234013, MDP0000193905,
MDP0000134605, MDP0000304729, MDP0000903910, MDP0000407799, MDP0000189931, MDP0000125476, MDP0000378229, MDP0000280898, MDP0000640601, MDP0000174532, MDP0000209319, MDP0000296309, MDP0000128581, MDP0000203354, MDP0000448817, MDP0000232445, MDP0000915307, MDP0000152242, MDP0000668095, MDP0000664179, MDP0000251291, MDP0000256669, MDP0000235220, MDP0000872204, MDP0000167710,
MDP0000156226, MDP0000346272, MDP0000650624, MDP0000259940, MDP0000315273, MDP0000831487, MDP0000321810, MDP0000671121, MDP0000224880, MDP0000174607, MDP0000207407, MDP0000779358, MDP0000590465, MDP0000187960, MDP0000397367, MDP0000216679, MDP0000759666, MDP0000319634, MDP0000270534, MDP0000301965, MDP0000125687, MDP0000295807, MDP0000734117, MDP0000259495, MDP0000148556,
MDP0000132235, MDP0000323049, MDP0000274031, MDP0000319798, MDP0000412192, MDP0000581116, MDP0000337639, MDP0000203904, MDP0000181481, MDP0000291049, MDP0000208711, MDP0000248104, MDP0000257313, MDP0000206133, MDP0000288678, MDP0000222988, MDP0000814529, MDP0000215192, MDP0000844032, MDP0000279845, MDP0000163822, MDP0000197511, MDP0000184865, MDP0000181490, MDP0000144532,
MDP0000250842, MDP0000851370, MDP0000126351, MDP0000128880, MDP0000181198, MDP0000893289, MDP0000189018, MDP0000169915, MDP0000130226, MDP0000480378, MDP0000799890, MDP0000794936, MDP0000228504, MDP0000352267, MDP0000262913, MDP0000173257, MDP0000298545, MDP0000222355, MDP0000610961, MDP0000295088, MDP0000719015, MDP0000396775, MDP0000256593, MDP0000359475, MDP0000489279,
MDP0000247324, MDP0000495887, MDP0000167862, MDP0000265755, MDP0000746803, MDP0000264383, MDP0000147445, MDP0000216765, MDP0000161984, MDP0000127006, MDP0000278359, MDP0000180574, MDP0000195904, MDP0000257781

Regulon: MDP0000535805 targets
